L-phenylalanine degradation in Chryseobacterium flavum

Class: Amino-acid degradation. Proteins placed by automatic annotation (unreviewed entries).

Other members. Genes: fahA (DRF59_09820, A0A3D9CN99)
